MapMan bin: Phytohormone action > jasmonic acid > conjugation and degradation > jasmonoyl-amino acid synthetase (JAR1)
Species: Oryza sativa Japonica Group
Database: MapMan bin assignment (MapMan store resource 541)
Identifier: 11.7.3.2
Parent bin: Phytohormone action > jasmonic acid > conjugation and degradation

Genes assigned to this bin (2):
- LOC4324650 (jasmonoyl--L-amino acid synthetase GH3.3-like)
- LOC4339756 (jasmonic acid-amido synthetase JAR1-like)
